# Glycolysis / Gluconeogenesis - Flammeovirga pectinis
KEGG pathway fll00010
Organism: Flammeovirga pectinis (Prokaryotes > Bacteria > Bacteroidota > Flammeovirga)
The steps and any description are KEGG's general ones. This genome's genes are matched to them by orthology.
Only part of this genome's gene assignments is listed here.
Class: Metabolism > Carbohydrate metabolism

Glycolysis is the process of converting glucose into pyruvate and generating small amounts of ATP (energy) and NADH (reducing power). It is a central pathway that produces important precursor metabolites: six-carbon compounds of glucose-6P and fructose-6P and three-carbon compounds of glycerone-P, glyceraldehyde-3P, glycerate-3P, phosphoenolpyruvate, and pyruvate. Acetyl-CoA, another important precursor metabolite, is produced by oxidative decarboxylation of pyruvate. When the enzyme genes of this pathway are examined in completely sequenced genomes, the reaction steps of three-carbon compounds from glycerone-P to pyruvate form a conserved core module, which is found in almost all organisms and which sometimes contains operon structures in bacterial genomes. Gluconeogenesis is a synthesis pathway of glucose from noncarbohydrate precursors. It is essentially a reversal of glycolysis with minor variations of alternative paths.

## Reactions
- alpha-D-Glucose => alpha-D-Glucose 6-phosphate. ATP + alpha-D-Glucose <=> ADP + alpha-D-Glucose 6-phosphate (R01786, EC 2.7.1.2). Catalysed by glucokinase: EI427_05995, EI427_19920, EI427_19930.
- D-Fructose 6-phosphate => D-Fructose 1,6-bisphosphate. ATP + D-Fructose 6-phosphate <=> ADP + D-Fructose 1,6-bisphosphate (R00756, EC 2.7.1.11). Catalysed by 6-phosphofructokinase 1: EI427_02455, pfkA (EI427_19125).
- Glycerone phosphate <=> D-Glyceraldehyde 3-phosphate. D-Glyceraldehyde 3-phosphate <=> Glycerone phosphate (R01015, EC 5.3.1.1). Catalysed by triosephosphate isomerase (TIM): EI427_19595.
- D-Glyceraldehyde 3-phosphate <=> 3-Phospho-D-glyceroyl phosphate. D-Glyceraldehyde 3-phosphate + Orthophosphate + NAD+ <=> 3-Phospho-D-glyceroyl phosphate + NADH + H+ (R01061, EC 1.2.1.12). Catalysed by glyceraldehyde 3-phosphate dehydrogenase (phosphorylating): gap (EI427_08525).
- Phosphoenolpyruvate => Pyruvate. ATP + Pyruvate <=> ADP + Phosphoenolpyruvate (R00200, EC 2.7.1.40). Catalysed by pyruvate kinase: pyk (EI427_07070).
- Oxaloacetate => Phosphoenolpyruvate. ATP + Oxaloacetate <=> ADP + Phosphoenolpyruvate + CO2 (R00341, EC 4.1.1.49). Catalysed by phosphoenolpyruvate carboxykinase (ATP): pckA (EI427_03210).
- Pyruvate + Thiamin diphosphate => 2-(alpha-Hydroxyethyl)thiamine diphosphate. Pyruvate + Thiamin diphosphate <=> 2-(alpha-Hydroxyethyl)thiamine diphosphate + CO2 (R00014, EC 1.2.4.1). Catalysed by pyruvate dehydrogenase E1 component subunit alpha: pdhA (EI427_19335).
- 2-(alpha-Hydroxyethyl)thiamine diphosphate + Enzyme N6-(lipoyl)lysine <=> [Dihydrolipoyllysine-residue acetyltransferase] S-acetyldihydrolipoyllysine + Thiamin diphosphate (R03270, EC 1.2.4.1). Catalysed by pyruvate dehydrogenase E1 component subunit alpha: pdhA.
- [Dihydrolipoyllysine-residue acetyltransferase] S-acetyldihydrolipoyllysine <=> Acetyl-CoA + Enzyme N6-(dihydrolipoyl)lysine. Acetyl-CoA + Enzyme N6-(dihydrolipoyl)lysine <=> CoA + [Dihydrolipoyllysine-residue acetyltransferase] S-acetyldihydrolipoyllysine (R02569, EC 2.3.1.12). Catalysed by pyruvate dehydrogenase E2 component (dihydrolipoyllysine-residue acetyltransferase): EI427_12295.
- Enzyme N6-(dihydrolipoyl)lysine <=> Enzyme N6-(lipoyl)lysine. Enzyme N6-(dihydrolipoyl)lysine + NAD+ <=> Enzyme N6-(lipoyl)lysine + NADH + H+ (R07618, EC 1.8.1.4). Catalysed by dihydrolipoyl dehydrogenase: lpdA (EI427_09120), lpdA (EI427_20025).
- alpha-D-Glucose <=> beta-D-Glucose (R01602, EC 5.1.3.3). Catalysed by aldose 1-epimerase: EI427_25350, EI427_25390.
- beta-D-Glucose => beta-D-Glucose 6-phosphate. ATP + beta-D-Glucose <=> ADP + beta-D-Glucose 6-phosphate (R01600, EC 2.7.1.2). Catalysed by glucokinase: EI427_05995, EI427_19920, EI427_19930.
- Acetate => Acetyl-CoA. ATP + Acetate + CoA <=> AMP + Diphosphate + Acetyl-CoA (R00235, EC 6.2.1.1). Catalysed by acetyl-CoA synthetase: acs (EI427_09155).
- Acetaldehyde <=> Acetate. Acetaldehyde + NAD+ + H2O <=> Acetate + NADH + H+ (R00710, EC 1.2.1.3). Catalysed by aldehyde dehydrogenase (NAD+): EI427_18685.
- D-Glucose 1-phosphate <=> alpha-D-Glucose 6-phosphate (R00959, EC 5.4.2.2). Catalysed by phosphoglucomutase: EI427_04495.

## Modules complete in this genome
- Glycolysis, core module involving three-carbon compounds (M00002)
- Gluconeogenesis, oxaloacetate => fructose-6P (M00003)
- Glycolysis (Embden-Meyerhof pathway), glucose => pyruvate (M00001)
